Glycosaminoglycan biosynthesis - heparan sulfate / heparin - Xiphophorus couchianus (Monterrey platyfish)
KEGG pathway xco00534
Organism: Xiphophorus couchianus (Monterrey platyfish) (Eukaryotes > Animals > Fishes > other Teleostei)
Genes are placed on KEGG's reference pathway by orthology. The organism may not use every step.
Class: Metabolism > Glycan biosynthesis and metabolism

[Glycosaminoglycan biosynthesis, linkage tetrasaccharide (module M00057, complete in this genome)]
Step 1: [Protein]-L-serine => (Xyl)1 (Ser)1. UDP-D-xylose + [Protein]-L-serine <=> UDP + G00154 (R05925, EC 2.4.2.26). Catalysed by protein xylosyltransferase: 114144899, 114160079, xylt2 (114160444).
Step 2: (Xyl)1 (Ser)1 => (Gal)1 (Xyl)1 (Ser)1. UDP-D-galactose + G00154 <=> UDP + G00155 (R05926, EC 2.4.1.133). Catalysed by xylosylprotein 4-beta-galactosyltransferase: b4galt7 (114138996).
Step 3: (Gal)1 (Xyl)1 (Ser)1 => (Gal)2 (Xyl)1 (Ser)1. UDP-D-galactose + G00155 <=> UDP + G00156 (R05927, EC 2.4.1.134). Catalysed by galactosylxylosylprotein 3-beta-galactosyltransferase: b3galt6 (114136114).
Step 4: (Gal)2 (Xyl)1 (Ser)1 => (Gal)2 (GlcA)1 (Xyl)1 (Ser)1. UDP-D-glucuronate + G00156 <=> UDP + G00157 (R05928, EC 2.4.1.135). Catalysed by galactosylgalactosylxylosylprotein 3-beta-glucuronosyltransferase 3: b3gat3 (114157307).

[Glycosaminoglycan biosynthesis, heparan sulfate backbone (module M00059, complete in this genome)]
Step 1: (Gal)2 (GlcA)1 (Xyl)1 (Ser)1 => (Gal)2 (GlcA)1 (GlcNAc)1 (Xyl)1 (Ser)1. UDP-N-acetyl-D-glucosamine + G00157 <=> UDP + G00162 (R05930, EC 2.4.1.223). Catalysed by alpha-1,4-N-acetylglucosaminyltransferase EXTL2: extl2 (114146128); alpha-1,4-N-acetylglucosaminyltransferase EXTL3: extl3 (114158236).
Step 2: (Gal)2 (GlcA)1 (GlcNAc)1 (Xyl)1 (Ser)1 => (Gal)2 (GlcA)2 (GlcNAc)1 (Xyl)1 (Ser)1. UDP-D-glucuronate + G00162 <=> UDP + G00163 (R05935, EC 2.4.1.225). Catalysed by glucuronyl/N-acetylglucosaminyl transferase EXT1: 114141516, ext1b (114155469), ext1c (114156156), 114159116; glucuronyl/N-acetylglucosaminyl transferase EXT2: ext2 (114142777).
Step 3: (Gal)2 (GlcA)2 (GlcNAc)1 (Xyl)1 (Ser)1 => (Gal)2 (GlcA)2 (GlcNAc)2 (Xyl)1 (Ser)1. UDP-N-acetyl-D-glucosamine + G00163 <=> UDP + G00164 (R05936, EC 2.4.1.224). Catalysed by alpha-1,4-N-acetylglucosaminyltransferase EXTL3: extl3.

[Further reactions]
  G00164 + UDP-D-glucuronate <=> G00165 + UDP (R10138, EC 2.4.1.225). Catalysed by glucuronyl/N-acetylglucosaminyl transferase EXT1: 114141516, ext1b, ext1c, 114159116; glucuronyl/N-acetylglucosaminyl transferase EXT2: ext2.
  G00165 + UDP-N-acetyl-D-glucosamine <=> G13062 + UDP (R10139, EC 2.4.1.224). Catalysed by glucuronyl/N-acetylglucosaminyl transferase EXT1: 114141516, ext1b, ext1c, 114159116; glucuronyl/N-acetylglucosaminyl transferase EXT2: ext2.

[Other genes on the map]
  ndst1a (114139014): bifunctional heparan sulfate N-deacetylase/N-sulfotransferase 1 [K02576; EC 3.5.1.-, 2.8.2.8]
  ndst2a (114137968): bifunctional heparan sulfate N-deacetylase/N-sulfotransferase 2 [K02577; EC 3.5.1.-, 2.8.2.8]
  ndst3 (114145146): bifunctional heparan sulfate N-deacetylase/N-sulfotransferase 4-like isoform X1 [K02579; EC 3.5.1.-, 2.8.2.8]
  glceb (114142896): D-glucuronyl C5-epimerase [K01793; EC 5.1.3.17]
  hs2st1a (114146940): heparan sulfate 2-O-sulfotransferase 1 [K02513; EC 2.8.2.-]
  hs2st1b (114151334): heparan sulfate 2-O-sulfotransferase 1-like [K02513; EC 2.8.2.-]
  hs6st1a (114134240): heparan-sulfate 6-O-sulfotransferase 1 [K02514; EC 2.8.2.-]
  hs6st2 (114139675): heparan-sulfate 6-O-sulfotransferase 2-like isoform X1 [K08102; EC 2.8.2.-]
  114140208: heparan-sulfate 6-O-sulfotransferase 3-B-like [K08103; EC 2.8.2.-]
  hs6st3b (114147922): heparan-sulfate 6-O-sulfotransferase 3 isoform X1 [K08103; EC 2.8.2.-]
  hs3st1l1 (114137410): heparan sulfate glucosamine 3-O-sulfotransferase 1-like [K01024; EC 2.8.2.23]
  hs3st1 (114139564): heparan sulfate glucosamine 3-O-sulfotransferase 1 [K01024; EC 2.8.2.23]
  hs3st1l2 (114154215): heparan sulfate glucosamine 3-O-sulfotransferase 1-like [K01024; EC 2.8.2.23]
  114151872: heparan sulfate glucosamine 3-O-sulfotransferase 2-like [K07808; EC 2.8.2.29]
  hs3st2 (114160480): heparan sulfate glucosamine 3-O-sulfotransferase 2-like [K07808; EC 2.8.2.29]
  114151676: heparan sulfate glucosamine 3-O-sulfotransferase 3A1-like [K07809; EC 2.8.2.30]
  114152064: heparan sulfate glucosamine 3-O-sulfotransferase 3B1-like [K07809; EC 2.8.2.30]
  hs3st3l (114152313): heparan sulfate glucosamine 3-O-sulfotransferase 3A1-like [K07809; EC 2.8.2.30]
  hs3st3b1a (114160470): heparan sulfate glucosamine 3-O-sulfotransferase 3B1-like [K07809; EC 2.8.2.30]
  hs3st5 (114158130): heparan sulfate glucosamine 3-O-sulfotransferase 5 [K08104; EC 2.8.2.23]

[Modules complete in this genome]
  Glycosaminoglycan biosynthesis, linkage tetrasaccharide (M00057)
  Glycosaminoglycan biosynthesis, heparan sulfate backbone (M00059)
